One subsystem of Minicystis-rosea (paromita98/RECONSTRUCTION-OF-GENOME-SCALE-METABOLIC-MODEL), a genome-scale metabolic model of Minicystis rosea: 6 reactions and 8 genes.

reaction | equation | compartment | EC | gene rule | PMID
carbonate hydro-lyase (carbon-dioxide-forming) | H+ + H2CO3 <=> CO2 + H2O | cytosol | 4.2.1.1 | (NZ_CP016211_1_11260845_11261948 or NZ_CP016211_1_11920828_11922000) and NZ_CP016211_1_5600008_5598728 | -
(S)-Malate:NADP+ oxidoreductase(oxaloacetate-decarboxylating) | NADP + L-Malate => CO2 + Pyruvate + NADPH | cytosol | 1.1.1.40 | NZ_CP016211_1_12490814_12491818 | -
ATP:pyruvate,phosphate phosphotransferase | Pyruvate + ATP + Phosphate => 2 H+ + AMP + PPi + Phosphoenolpyruvate | cytosol | 2.7.9.1 | NZ_CP016211_1_10394375_10391700 | -
phosphate:oxaloacetate carboxy-lyase (adding phosphate;phosphoenolpyruvate-forming) | CO2 + H2O + Phosphoenolpyruvate => H+ + Phosphate + Oxaloacetate | cytosol | 4.1.1.31 | NZ_CP016211_1_6325109_6322344 | -
oxaloacetate carboxy-lyase (pyruvate-forming) | H+ + Oxaloacetate => CO2 + Pyruvate | cytosol | 1.1.1.38 | NZ_CP016211_1_12490814_12491818 or NZ_CP016211_1_1560809_1559178 or NZ_CP016211_1_6827924_6826278 | -
(S)-Malate:NADP+ oxidoreductase | NADP + L-Malate <=> H+ + NADPH + Oxaloacetate | cytosol | 1.1.1.82 | - | -

Genes: NZ_CP016211_1_11260845_11261948, NZ_CP016211_1_11920828_11922000, NZ_CP016211_1_5600008_5598728, NZ_CP016211_1_10394375_10391700, NZ_CP016211_1_12490814_12491818, NZ_CP016211_1_1560809_1559178, NZ_CP016211_1_6827924_6826278, NZ_CP016211_1_6325109_6322344

Subsystem: C4 photosynthetic carbon assimilation cycle, NADP-ME type